A KEGG organism pathway
Organism: Mucilaginibacter ginsenosidivorax (Prokaryotes > Bacteria > Bacteroidota > Mucilaginibacter)
Projected from a reference pathway through KEGG orthologs, so not all of it need apply to this organism.

[Reactions]
  UDP-N-acetyl-alpha-D-glucosamine => UDP-N-acetyl-3-(1-carboxyvinyl)-D-glucosamine. Phosphoenolpyruvate + UDP-N-acetyl-alpha-D-glucosamine <=> UDP-N-acetyl-3-(1-carboxyvinyl)-D-glucosamine + Orthophosphate (R00660, EC 2.5.1.7). Catalysed by UDP-N-acetylglucosamine 1-carboxyvinyltransferase: murA (FSB76_03575).
  UDP-N-acetyl-3-(1-carboxyvinyl)-D-glucosamine => UDP-N-acetylmuramate. UDP-N-acetylmuramate + NAD+ <=> UDP-N-acetyl-3-(1-carboxyvinyl)-D-glucosamine + NADH + H+ (R03191, EC 1.3.1.98). Catalysed by UDP-N-acetylmuramate dehydrogenase: murB (FSB76_08480).
  UDP-N-acetylmuramate => UDP-N-acetylmuramoyl-L-alanine. ATP + UDP-N-acetylmuramate + L-Alanine <=> ADP + Orthophosphate + UDP-N-acetylmuramoyl-L-alanine (R03193, EC 6.3.2.8). Catalysed by UDP-N-acetylmuramate--alanine ligase: FSB76_19205.
  UDP-N-acetylmuramoyl-L-alanine => UDP-N-acetylmuramoyl-L-alanyl-D-glutamate. ATP + UDP-N-acetylmuramoyl-L-alanine + D-Glutamate <=> ADP + Orthophosphate + UDP-N-acetylmuramoyl-L-alanyl-D-glutamate (R02783, EC 6.3.2.9). Catalysed by UDP-N-acetylmuramoylalanine--D-glutamate ligase: murD (FSB76_19190).
  UDP-N-acetylmuramoyl-L-alanyl-gamma-D-glutamyl-L-lysine + D-Alanyl-D-alanine => UDPMurNAc(oyl-L-Ala-D-gamma-Glu-L-Lys-D-Ala-D-Ala). ATP + UDP-N-acetylmuramoyl-L-alanyl-gamma-D-glutamyl-L-lysine + D-Alanyl-D-alanine <=> ADP + Orthophosphate + UDPMurNAc(oyl-L-Ala-D-gamma-Glu-L-Lys-D-Ala-D-Ala) (R04573, EC 6.3.2.10). Catalysed by Alr-MurF fusion protein: FSB76_26650; UDP-N-acetylmuramoyl-tripeptide--D-alanyl-D-alanine ligase: FSB76_13280.
  UDPMurNAc(oyl-L-Ala-D-gamma-Glu-L-Lys-D-Ala-D-Ala) + di-trans,poly-cis-Undecaprenyl phosphate => MurAc(oyl-L-Ala-D-gamma-Glu-L-Lys-D-Ala-D-Ala)-diphospho-undecaprenol. UDPMurNAc(oyl-L-Ala-D-gamma-Glu-L-Lys-D-Ala-D-Ala) + di-trans,poly-cis-Undecaprenyl phosphate <=> UMP + MurAc(oyl-L-Ala-D-gamma-Glu-L-Lys-D-Ala-D-Ala)-diphospho-undecaprenol (R05629, EC 2.7.8.13). Catalysed by phospho-N-acetylmuramoyl-pentapeptide-transferase: FSB76_19185.
  MurAc(oyl-L-Ala-D-gamma-Glu-L-Lys-D-Ala-D-Ala)-diphospho-undecaprenol => Undecaprenyl-diphospho-N-acetylmuramoyl-(N-acetylglucosamine)-L-alanyl-gamma-D-glutamyl-L-lysyl-D-alanyl-D-alanine. MurAc(oyl-L-Ala-D-gamma-Glu-L-Lys-D-Ala-D-Ala)-diphospho-undecaprenol + UDP-N-acetyl-alpha-D-glucosamine <=> Undecaprenyl-diphospho-N-acetylmuramoyl-(N-acetylglucosamine)-L-alanyl-gamma-D-glutamyl-L-lysyl-D-alanyl-D-alanine + UDP (R05662, EC 2.4.1.227). Catalysed by UDP-N-acetylglucosamine--N-acetylmuramyl-(pentapeptide) pyrophosphoryl-undecaprenol N-acetylglucosamine transferase: murG (FSB76_19200).
  UDP-N-acetylmuramoyl-L-alanyl-D-glutamate => UDP-N-acetylmuramoyl-L-alanyl-gamma-D-glutamyl-meso-2,6-diaminopimelate. ATP + UDP-N-acetylmuramoyl-L-alanyl-D-glutamate + meso-2,6-Diaminoheptanedioate <=> ADP + Orthophosphate + UDP-N-acetylmuramoyl-L-alanyl-gamma-D-glutamyl-meso-2,6-diaminopimelate (R02788, EC 6.3.2.13). Catalysed by UDP-N-acetylmuramoyl-L-alanyl-D-glutamate--2,6-diaminopimelate ligase: FSB76_19180.
  UDP-N-acetylmuramoyl-L-alanyl-gamma-D-glutamyl-meso-2,6-diaminopimelate + D-Alanyl-D-alanine => UDP-N-acetylmuramoyl-L-alanyl-D-glutamyl-6-carboxy-L-lysyl-D-alanyl-D-alanine. ATP + UDP-N-acetylmuramoyl-L-alanyl-gamma-D-glutamyl-meso-2,6-diaminopimelate + D-Alanyl-D-alanine <=> ADP + Orthophosphate + UDP-N-acetylmuramoyl-L-alanyl-D-glutamyl-6-carboxy-L-lysyl-D-alanyl-D-alanine (R04617, EC 6.3.2.10). Catalysed by Alr-MurF fusion protein: FSB76_26650; UDP-N-acetylmuramoyl-tripeptide--D-alanyl-D-alanine ligase: FSB76_13280.
  UDP-N-acetylmuramoyl-L-alanyl-D-glutamyl-6-carboxy-L-lysyl-D-alanyl-D-alanine + di-trans,poly-cis-Undecaprenyl phosphate => Undecaprenyl-diphospho-N-acetylmuramoyl-L-alanyl-D-glutamyl-meso-2,6-diaminopimeloyl-D-alanyl-D-alanine. UDP-N-acetylmuramoyl-L-alanyl-D-glutamyl-6-carboxy-L-lysyl-D-alanyl-D-alanine + di-trans,poly-cis-Undecaprenyl phosphate <=> UMP + Undecaprenyl-diphospho-N-acetylmuramoyl-L-alanyl-D-glutamyl-meso-2,6-diaminopimeloyl-D-alanyl-D-alanine (R05630, EC 2.7.8.13). Catalysed by phospho-N-acetylmuramoyl-pentapeptide-transferase: FSB76_19185.
  Undecaprenyl-diphospho-N-acetylmuramoyl-L-alanyl-D-glutamyl-meso-2,6-diaminopimeloyl-D-alanyl-D-alanine => Undecaprenyl-diphospho-N-acetylmuramoyl-(N-acetylglucosamine)-L-alanyl-D-glutamyl-meso-2,6-diaminopimeloyl-D-alanyl-D-alanine. Undecaprenyl-diphospho-N-acetylmuramoyl-L-alanyl-D-glutamyl-meso-2,6-diaminopimeloyl-D-alanyl-D-alanine + UDP-N-acetyl-alpha-D-glucosamine <=> Undecaprenyl-diphospho-N-acetylmuramoyl-(N-acetylglucosamine)-L-alanyl-D-glutamyl-meso-2,6-diaminopimeloyl-D-alanyl-D-alanine + UDP (R05032, EC 2.4.1.227). Catalysed by UDP-N-acetylglucosamine--N-acetylmuramyl-(pentapeptide) pyrophosphoryl-undecaprenol N-acetylglucosamine transferase: murG.
  UDP-N-acetyl-3-(1-carboxyvinyl)-D-glucosamine => UDP-N-acetylmuramate. UDP-N-acetylmuramate + NADP+ <=> UDP-N-acetyl-3-(1-carboxyvinyl)-D-glucosamine + NADPH + H+ (R03192, EC 1.3.1.98). Catalysed by UDP-N-acetylmuramate dehydrogenase: murB.
  D-Alanine <=> D-Alanyl-D-alanine. ATP + 2 D-Alanine <=> ADP + Orthophosphate + D-Alanyl-D-alanine (R01150, EC 6.3.2.4). Catalysed by D-alanine-D-alanine ligase: FSB76_00885.
  trans,trans-Farnesyl diphosphate => di-trans,poly-cis-Undecaprenyl diphosphate. trans,trans-Farnesyl diphosphate + 8 Isopentenyl diphosphate <=> di-trans,poly-cis-Undecaprenyl diphosphate + 8 Diphosphate (R06447, EC 2.5.1.31). Catalysed by undecaprenyl diphosphate synthase: FSB76_20205.
  di-trans,poly-cis-Undecaprenyl diphosphate => di-trans,poly-cis-Undecaprenyl phosphate. di-trans,poly-cis-Undecaprenyl diphosphate + H2O <=> di-trans,poly-cis-Undecaprenyl phosphate + Orthophosphate (R05627, EC 3.6.1.27). Catalysed by undecaprenyl-diphosphatase: FSB76_09525.

[Other genes on the map]
  FSB76_19175: PASTA domain-containing protein [K03587; EC 3.4.16.4]
  FSB76_19195: cell division protein FtsW [K03588; EC 2.4.99.28]
  mtgA (FSB76_19520): monofunctional biosynthetic peptidoglycan transglycosylase [K03814; EC 2.4.99.28]
  FSB76_00075: penicillin-binding protein [K05366; EC 2.4.99.28, 3.4.16.4]
  FSB76_08680: penicillin-binding protein [K05366; EC 2.4.99.28, 3.4.16.4]
  FSB76_31890: penicillin-binding protein [K05366; EC 2.4.99.28, 3.4.16.4]
  pbpC (FSB76_00605): penicillin-binding protein 1C [K05367; EC 2.4.99.28]
  mrdA (FSB76_05580): penicillin-binding protein 2 [K05515; EC 3.4.16.4]
  rodA (FSB76_05585): rod shape-determining protein RodA [K05837; EC 2.4.99.28]
  FSB76_16570: peptidase S13 [K07259; EC 3.4.16.4, 3.4.21.-]
  dacB (FSB76_21950): D-alanyl-D-alanine carboxypeptidase/D-alanyl-D-alanine-endopeptidase [K07259; EC 3.4.16.4, 3.4.21.-]
  FSB76_14120: serine hydrolase [K21469; EC 3.4.16.4]

This pathway is Peptidoglycan biosynthesis - Mucilaginibacter ginsenosidivorax.
KEGG pathway mgk00550
Class: Metabolism > Glycan biosynthesis and metabolism
